Photosynthesis > photorespiration > glycerate kinase
Physcomitrium patens, MapMan bin assignment (MapMan store resource 542)

Identifier: 1.3.7
Parent bin: Photosynthesis > photorespiration

Genes assigned to this bin (1):
- pp3c18_16070v3.1
